Pathway: Vancomycin resistance - Clostridium saccharoperbutylacetonicum
KEGG pathway csr01502
Organism: Clostridium saccharoperbutylacetonicum (Prokaryotes > Bacteria > Clostridia > Clostridium)
Projected from a reference pathway through KEGG orthologs, so not all of it need apply to this organism.
Class: Human Diseases > Drug resistance: antimicrobial

Interactions and regulation (reference wiring, genes placed by orthology):
  Vancomycin is linked to resE4 group (resE4, Cspa_c27980 [vanSB], Cspa_c41820 [vanSB], Cspa_c43680 [vanSB]) (relation type not given).

Genes:
  resE4 (Cspa_c07430): sensor histidine kinase ResE [K18345; EC 2.7.13.3]
  Cspa_c27980: signal transduction histidine kinase [K18345; EC 2.7.13.3]
  Cspa_c41820: histidine kinase,HAMP domain-containing protein,histidine kinase [K18345; EC 2.7.13.3]
  Cspa_c43680: signal transduction histidine kinase [K18345; EC 2.7.13.3]
  Cspa_c50350: D-alanine-D-alanine ligase [K01921; EC 6.3.2.4]
  ddl (Cspa_c51270): D-alanine--D-alanine ligase Ddl [K01921; EC 6.3.2.4]
  alr (Cspa_c43770): alanine racemase Alr [K01775; EC 5.1.1.1]
  murF (Cspa_c26270): UDP-N-acetylmuramoyl-tripeptide--D-alanyl-D-alanine ligase MurF [K01929; EC 6.3.2.10]
  mraY (Cspa_c26280): phospho-N-acetylmuramoyl-pentapeptide-transferase MraY [K01000; EC 2.7.8.13]
  murG (Cspa_c46010): UDP-N-acetylglucosamine--N-acetylmuramyl-(pentapeptide) pyrophosphoryl-undecaprenol N-acetylglucosamine transferase MurG [K02563; EC 2.4.1.227]
  Cspa_c49750: D-alanyl-D-alanine carboxypeptidase [K07260; EC 3.4.17.14]
